Alpha-ribazole biosynthesis in Prolixibacter bellariivorans

Class: Nucleoside biosynthesis. Proteins placed by automatic annotation (unreviewed entries).

Sub-pathway: alpha-ribazole from 5,6-dimethylbenzimidazole
Step 1 of 2: nicotinate-nucleotide--dimethylbenzimidazole phosphoribosyltransferase (EC 2.4.2.21). Genes: cobT (PbJCM13498_40840, A0A5M4B5Q6)
  5,6-dimethylbenzimidazole + nicotinate beta-D-ribonucleotide = alpha-ribazole 5'-phosphate + nicotinate + H(+) [RHEA:11196]
